RNA polymerase in Gibbsiella quercinecans FRB97

Genome GCF_002291425.1 (Gammaproteobacteria); 6 of 16 orthologous groups present.

- RpoB, DNA-directed RNA polymerase, beta subunit/140 kD subunit (COG0085): AWC35_RS10415 (WP_095846268.1, 1342 aa)
- RpoC, DNA-directed RNA polymerase, beta' subunit/160 kD subunit (COG0086): AWC35_RS10410 (WP_095846267.1, 1407 aa)
- RpoD, DNA-directed RNA polymerase, sigma subunit (sigma70/sigma32) (COG0568): AWC35_RS10790 (WP_095846326.1, 285 aa), AWC35_RS15650 (WP_095847166.1, 612 aa)
- RpoE, DNA-directed RNA polymerase specialized sigma subunit, sigma24 family (COG1595): AWC35_RS02405 (WP_095844871.1, 172 aa), AWC35_RS17895 (WP_095847558.1, 191 aa), AWC35_RS21615 (WP_230469523.1, 147 aa)
- RpoN, DNA-directed RNA polymerase specialized sigma subunit, sigma54 homolog (COG1508): AWC35_RS15165 (WP_095847085.1, 477 aa)
- RpoZ, DNA-directed RNA polymerase, subunit K/omega (COG1758): AWC35_RS12075 (WP_095846553.1, 91 aa)
Not found in this genome: RpoA (COG0202), RpoE (COG3343), RpoEps (COG5503), RpoF (COG1460), FliA (COG1191), RPB5 (COG2012), RPB7 (COG1095), RPB9 (COG1594), RPB11 (COG1761), RPC10 (COG1996)
